Organism: Homo sapiens

Components:
1. IFITM1 (Interferon-induced transmembrane protein 1, UniProt P13164)
2. PTPRA (Receptor-type tyrosine-protein phosphatase alpha, UniProt P18433)
3. CYB561 (Transmembrane ascorbate-dependent reductase CYB561, UniProt P49447)
4. FIBCD1 (Fibrinogen C domain-containing protein 1, UniProt Q8N539)
5. ASNSD1 (Asparagine synthetase domain-containing protein 1, UniProt Q9NWL6)
6. SELENOK (Selenoprotein K, UniProt Q9Y6D0)

hu.MAP: huMAP3_06871.1
Evidence: machine learning method evidence used in automatic assertion (ECO:0008004)

Complex: Predicted complex ASNSD1-CYB561-FIBCD1-IFITM1 and others
Complex Portal accession: CPX-22955